# Coenzyme metabolism > thiamine pyrophosphate biosynthesis > hydroxymethylpyrimidine diphosphate biosynthesis > bifunctional hydroxymethylpyrimidine kinase and thiamine-phosphate diphosphorylase (Th1)

Organism: Medicago truncatula
Source: MapMan bin assignment (PLAZA 5.0)

Genes assigned to this bin (1):
- Medtr2g006350

Identifier: 7.2.1.2
Parent bin: Coenzyme metabolism > thiamine pyrophosphate biosynthesis > hydroxymethylpyrimidine diphosphate biosynthesis
